Organism: Cajanus cajan
Source: PlantRegMap (part 2 of 3)
Method: promoter scan with the factor's binding motif, no further support

Genes with the motif in their promoter, continued:
C.cajan_14059, C.cajan_14069, C.cajan_14073, C.cajan_14079, C.cajan_14181, C.cajan_14221, C.cajan_14223, C.cajan_14273, C.cajan_14313, C.cajan_14321, C.cajan_14329, C.cajan_14330, C.cajan_14333, C.cajan_14358, C.cajan_14382, C.cajan_14399, C.cajan_14402, C.cajan_14417, C.cajan_14425, C.cajan_14427, C.cajan_14432, C.cajan_14443, C.cajan_14452, C.cajan_14454, C.cajan_14469,
C.cajan_14471, C.cajan_14481, C.cajan_14485, C.cajan_14506, C.cajan_14509, C.cajan_14510, C.cajan_14519, C.cajan_14522, C.cajan_14524, C.cajan_14525, C.cajan_14531, C.cajan_14575, C.cajan_14585, C.cajan_14588, C.cajan_14589, C.cajan_14590, C.cajan_14598, C.cajan_14599, C.cajan_14602, C.cajan_14606, C.cajan_14611, C.cajan_14615, C.cajan_14620, C.cajan_14638, C.cajan_14646,
C.cajan_14674, C.cajan_14685, C.cajan_14697, C.cajan_14699, C.cajan_14704, C.cajan_14718, C.cajan_14744, C.cajan_14779, C.cajan_14812, C.cajan_14818, C.cajan_14826, C.cajan_14831, C.cajan_14834, C.cajan_14841, C.cajan_14852, C.cajan_14873, C.cajan_14913, C.cajan_14927, C.cajan_14938, C.cajan_14939, C.cajan_14940, C.cajan_14956, C.cajan_14970, C.cajan_14973, C.cajan_14974,
C.cajan_14990, C.cajan_15001, C.cajan_15035, C.cajan_15036, C.cajan_15038, C.cajan_15041, C.cajan_15043, C.cajan_15052, C.cajan_15062, C.cajan_15088, C.cajan_15100, C.cajan_15107, C.cajan_15124, C.cajan_15129, C.cajan_15136, C.cajan_15137, C.cajan_15140, C.cajan_15169, C.cajan_15177, C.cajan_15179, C.cajan_15183, C.cajan_15206, C.cajan_15210, C.cajan_15215, C.cajan_15216,
C.cajan_15249, C.cajan_15287, C.cajan_15289, C.cajan_15310, C.cajan_15323, C.cajan_15325, C.cajan_15330, C.cajan_15340, C.cajan_15345, C.cajan_15370, C.cajan_15392, C.cajan_15399, C.cajan_15406, C.cajan_15408, C.cajan_15417, C.cajan_15420, C.cajan_15422, C.cajan_15423, C.cajan_15425, C.cajan_15429, C.cajan_15440, C.cajan_15491, C.cajan_15493, C.cajan_15515, C.cajan_15523,
C.cajan_15537, C.cajan_15538, C.cajan_15542, C.cajan_15545, C.cajan_15546, C.cajan_15564, C.cajan_15568, C.cajan_15584, C.cajan_15598, C.cajan_15600, C.cajan_15603, C.cajan_15609, C.cajan_15618, C.cajan_15628, C.cajan_15631, C.cajan_15633, C.cajan_15661, C.cajan_15666, C.cajan_15673, C.cajan_15680, C.cajan_15681, C.cajan_15684, C.cajan_15687, C.cajan_15693, C.cajan_15699,
C.cajan_15709, C.cajan_15711, C.cajan_15717, C.cajan_15723, C.cajan_15728, C.cajan_15741, C.cajan_15742, C.cajan_15751, C.cajan_15768, C.cajan_15771, C.cajan_15834, C.cajan_15839, C.cajan_15844, C.cajan_15862, C.cajan_15870, C.cajan_15872, C.cajan_15929, C.cajan_15940, C.cajan_15941, C.cajan_15945, C.cajan_15948, C.cajan_15966, C.cajan_15993, C.cajan_16038, C.cajan_16049,
C.cajan_16052, C.cajan_16054, C.cajan_16056, C.cajan_16064, C.cajan_16075, C.cajan_16076, C.cajan_16090, C.cajan_16097, C.cajan_16107, C.cajan_16112, C.cajan_16117, C.cajan_16130, C.cajan_16132, C.cajan_16135, C.cajan_16148, C.cajan_16150, C.cajan_16151, C.cajan_16154, C.cajan_16162, C.cajan_16167, C.cajan_16191, C.cajan_16206, C.cajan_16211, C.cajan_16214, C.cajan_16216,
C.cajan_16226, C.cajan_16233, C.cajan_16255, C.cajan_16280, C.cajan_16283, C.cajan_16305, C.cajan_16320, C.cajan_16324, C.cajan_16327, C.cajan_16331, C.cajan_16349, C.cajan_16378, C.cajan_16381, C.cajan_16387, C.cajan_16389, C.cajan_16391, C.cajan_16415, C.cajan_16424, C.cajan_16435, C.cajan_16442, C.cajan_16446, C.cajan_16452, C.cajan_16454, C.cajan_16458, C.cajan_16470,
C.cajan_16485, C.cajan_16491, C.cajan_16494, C.cajan_16508, C.cajan_16511, C.cajan_16519, C.cajan_16544, C.cajan_16548, C.cajan_16557, C.cajan_16561, C.cajan_16565, C.cajan_16597, C.cajan_16603, C.cajan_16612, C.cajan_16641, C.cajan_16649, C.cajan_16654, C.cajan_16669, C.cajan_16670, C.cajan_16678, C.cajan_16682, C.cajan_16694, C.cajan_16702, C.cajan_16710, C.cajan_16732,
C.cajan_16738, C.cajan_16743, C.cajan_16746, C.cajan_16749, C.cajan_16767, C.cajan_16789, C.cajan_16802, C.cajan_16805, C.cajan_16828, C.cajan_16830, C.cajan_16838, C.cajan_16844, C.cajan_16849, C.cajan_16852, C.cajan_16856, C.cajan_16860, C.cajan_16861, C.cajan_16875, C.cajan_16878, C.cajan_16884, C.cajan_16902, C.cajan_16904, C.cajan_16922, C.cajan_16935, C.cajan_16956,
C.cajan_16959, C.cajan_16962, C.cajan_16967, C.cajan_16973, C.cajan_16974, C.cajan_16977, C.cajan_16992, C.cajan_16993, C.cajan_16994, C.cajan_16995, C.cajan_16996, C.cajan_16997, C.cajan_17002, C.cajan_17003, C.cajan_17041, C.cajan_17042, C.cajan_17045, C.cajan_17046, C.cajan_17048, C.cajan_17051, C.cajan_17065, C.cajan_17071, C.cajan_17076, C.cajan_17085, C.cajan_17098,
C.cajan_17115, C.cajan_17133, C.cajan_17138, C.cajan_17139, C.cajan_17163, C.cajan_17165, C.cajan_17173, C.cajan_17190, C.cajan_17203, C.cajan_17209, C.cajan_17211, C.cajan_17212, C.cajan_17220, C.cajan_17222, C.cajan_17230, C.cajan_17231, C.cajan_17238, C.cajan_17239, C.cajan_17241, C.cajan_17245, C.cajan_17253, C.cajan_17258, C.cajan_17265, C.cajan_17272, C.cajan_17273,
C.cajan_17274, C.cajan_17276, C.cajan_17281, C.cajan_17292, C.cajan_17303, C.cajan_17329, C.cajan_17331, C.cajan_17334, C.cajan_17374, C.cajan_17375, C.cajan_17382, C.cajan_17385, C.cajan_17402, C.cajan_17407, C.cajan_17432, C.cajan_17466, C.cajan_17472, C.cajan_17492, C.cajan_17502, C.cajan_17546, C.cajan_17547, C.cajan_17569, C.cajan_17575, C.cajan_17579, C.cajan_17593,
C.cajan_17611, C.cajan_17616, C.cajan_17623, C.cajan_17648, C.cajan_17653, C.cajan_17674, C.cajan_17683, C.cajan_17689, C.cajan_17693, C.cajan_17696, C.cajan_17702, C.cajan_17711, C.cajan_17718, C.cajan_17721, C.cajan_17726, C.cajan_17730, C.cajan_17732, C.cajan_17736, C.cajan_17741, C.cajan_17743, C.cajan_17750, C.cajan_17752, C.cajan_17779, C.cajan_17808, C.cajan_17822,
C.cajan_17832, C.cajan_17841, C.cajan_17842, C.cajan_17848, C.cajan_17855, C.cajan_17858, C.cajan_17873, C.cajan_17887, C.cajan_17895, C.cajan_17896, C.cajan_17901, C.cajan_17917, C.cajan_17934, C.cajan_17939, C.cajan_17944, C.cajan_17965, C.cajan_17973, C.cajan_17974, C.cajan_17975, C.cajan_17985, C.cajan_17992, C.cajan_18007, C.cajan_18011, C.cajan_18014, C.cajan_18016,
C.cajan_18020, C.cajan_18044, C.cajan_18057, C.cajan_18075, C.cajan_18078, C.cajan_18083, C.cajan_18092, C.cajan_18099, C.cajan_18105, C.cajan_18112, C.cajan_18131, C.cajan_18151, C.cajan_18162, C.cajan_18164, C.cajan_18169, C.cajan_18178, C.cajan_18182, C.cajan_18210, C.cajan_18216, C.cajan_18225, C.cajan_18227, C.cajan_18237, C.cajan_18238, C.cajan_18264, C.cajan_18266,
C.cajan_18267, C.cajan_18301, C.cajan_18305, C.cajan_18311, C.cajan_18315, C.cajan_18318, C.cajan_18327, C.cajan_18328, C.cajan_18332, C.cajan_18335, C.cajan_18341, C.cajan_18349, C.cajan_18360, C.cajan_18380, C.cajan_18381, C.cajan_18383, C.cajan_18417, C.cajan_18426, C.cajan_18433, C.cajan_18448, C.cajan_18453, C.cajan_18455, C.cajan_18466, C.cajan_18471, C.cajan_18474,
C.cajan_18481, C.cajan_18514, C.cajan_18519, C.cajan_18522, C.cajan_18535, C.cajan_18541, C.cajan_18570, C.cajan_18574, C.cajan_18578, C.cajan_18583, C.cajan_18605, C.cajan_18607, C.cajan_18617, C.cajan_18635, C.cajan_18640, C.cajan_18646, C.cajan_18648, C.cajan_18657, C.cajan_18666, C.cajan_18671, C.cajan_18680, C.cajan_18689, C.cajan_18705, C.cajan_18708, C.cajan_18710,
C.cajan_18719, C.cajan_18751, C.cajan_18763, C.cajan_18779, C.cajan_18787, C.cajan_18788, C.cajan_18794, C.cajan_18826, C.cajan_18837, C.cajan_18844, C.cajan_18845, C.cajan_18872, C.cajan_18873, C.cajan_18886, C.cajan_18892, C.cajan_18914, C.cajan_18923, C.cajan_18926, C.cajan_18942, C.cajan_18943, C.cajan_18948, C.cajan_18949, C.cajan_18951, C.cajan_18954, C.cajan_18955,
C.cajan_18972, C.cajan_18975, C.cajan_18998, C.cajan_19040, C.cajan_19060, C.cajan_19062, C.cajan_19063, C.cajan_19064, C.cajan_19076, C.cajan_19088, C.cajan_19095, C.cajan_19099, C.cajan_19106, C.cajan_19110, C.cajan_19114, C.cajan_19116, C.cajan_19117, C.cajan_19119, C.cajan_19128, C.cajan_19130, C.cajan_19148, C.cajan_19149, C.cajan_19150, C.cajan_19156, C.cajan_19166,
C.cajan_19178, C.cajan_19218, C.cajan_19225, C.cajan_19226, C.cajan_19230, C.cajan_19251, C.cajan_19257, C.cajan_19259, C.cajan_19262, C.cajan_19268, C.cajan_19270, C.cajan_19276, C.cajan_19282, C.cajan_19283, C.cajan_19285, C.cajan_19286, C.cajan_19291, C.cajan_19297, C.cajan_19311, C.cajan_19313, C.cajan_19321, C.cajan_19322, C.cajan_19329, C.cajan_19332, C.cajan_19338,
C.cajan_19339, C.cajan_19342, C.cajan_19351, C.cajan_19354, C.cajan_19360, C.cajan_19363, C.cajan_19366, C.cajan_19373, C.cajan_19376, C.cajan_19379, C.cajan_19382, C.cajan_19388, C.cajan_19389, C.cajan_19393, C.cajan_19397, C.cajan_19408, C.cajan_19415, C.cajan_19418, C.cajan_19424, C.cajan_19425, C.cajan_19426, C.cajan_19434, C.cajan_19443, C.cajan_19450, C.cajan_19451,
C.cajan_19454, C.cajan_19456, C.cajan_19468, C.cajan_19469, C.cajan_19482, C.cajan_19483, C.cajan_19493, C.cajan_19495, C.cajan_19500, C.cajan_19509, C.cajan_19520, C.cajan_19522, C.cajan_19535, C.cajan_19550, C.cajan_19551, C.cajan_19553, C.cajan_19557, C.cajan_19570, C.cajan_19594, C.cajan_19602, C.cajan_19621, C.cajan_19625, C.cajan_19634, C.cajan_19642, C.cajan_19651,
C.cajan_19661, C.cajan_19662, C.cajan_19670, C.cajan_19679, C.cajan_19686, C.cajan_19729, C.cajan_19736, C.cajan_19737, C.cajan_19740, C.cajan_19774, C.cajan_19778, C.cajan_19797, C.cajan_19798, C.cajan_19809, C.cajan_19825, C.cajan_19831, C.cajan_19837, C.cajan_19843, C.cajan_19844, C.cajan_19845, C.cajan_19848, C.cajan_19858, C.cajan_19865, C.cajan_19866, C.cajan_19868,
C.cajan_19877, C.cajan_19883, C.cajan_19886, C.cajan_19900, C.cajan_19948, C.cajan_19963, C.cajan_19973, C.cajan_19980, C.cajan_19985, C.cajan_20009, C.cajan_20050, C.cajan_20067, C.cajan_20076, C.cajan_20112, C.cajan_20137, C.cajan_20153, C.cajan_20154, C.cajan_20160, C.cajan_20171, C.cajan_20184, C.cajan_20190, C.cajan_20191, C.cajan_20194, C.cajan_20200, C.cajan_20201,
C.cajan_20209, C.cajan_20218, C.cajan_20230, C.cajan_20239, C.cajan_20241, C.cajan_20242, C.cajan_20257, C.cajan_20269, C.cajan_20281, C.cajan_20293, C.cajan_20314, C.cajan_20329, C.cajan_20346, C.cajan_20353, C.cajan_20358, C.cajan_20360, C.cajan_20362, C.cajan_20368, C.cajan_20389, C.cajan_20390, C.cajan_20408, C.cajan_20416, C.cajan_20420, C.cajan_20421, C.cajan_20430,
C.cajan_20443, C.cajan_20451, C.cajan_20460, C.cajan_20462, C.cajan_20469, C.cajan_20475, C.cajan_20477, C.cajan_20488, C.cajan_20499, C.cajan_20509, C.cajan_20512, C.cajan_20515, C.cajan_20528, C.cajan_20535, C.cajan_20541, C.cajan_20543, C.cajan_20556, C.cajan_20558, C.cajan_20566, C.cajan_20569, C.cajan_20575, C.cajan_20578, C.cajan_20612, C.cajan_20624, C.cajan_20662,
C.cajan_20664, C.cajan_20669, C.cajan_20681, C.cajan_20690, C.cajan_20699, C.cajan_20716, C.cajan_20735, C.cajan_20737, C.cajan_20739, C.cajan_20741, C.cajan_20750, C.cajan_20753, C.cajan_20756, C.cajan_20773, C.cajan_20779, C.cajan_20780, C.cajan_20783, C.cajan_20817, C.cajan_20826, C.cajan_20827, C.cajan_20836, C.cajan_20837, C.cajan_20840, C.cajan_20842, C.cajan_20848,
C.cajan_20855, C.cajan_20869, C.cajan_20874, C.cajan_20878, C.cajan_20884, C.cajan_20888, C.cajan_20896, C.cajan_20907, C.cajan_20913, C.cajan_20922, C.cajan_20925, C.cajan_20933, C.cajan_20937, C.cajan_20940, C.cajan_20945, C.cajan_20954, C.cajan_20955, C.cajan_20960, C.cajan_20966, C.cajan_20980, C.cajan_20989, C.cajan_20990, C.cajan_20993, C.cajan_21009, C.cajan_21019,
C.cajan_21020, C.cajan_21022, C.cajan_21045, C.cajan_21046, C.cajan_21047, C.cajan_21053, C.cajan_21062, C.cajan_21063, C.cajan_21072, C.cajan_21088, C.cajan_21098, C.cajan_21107, C.cajan_21110, C.cajan_21151, C.cajan_21166, C.cajan_21169, C.cajan_21171, C.cajan_21172, C.cajan_21208, C.cajan_21227, C.cajan_21232, C.cajan_21234, C.cajan_21236, C.cajan_21241, C.cajan_21248,
C.cajan_21249, C.cajan_21250, C.cajan_21257, C.cajan_21270, C.cajan_21305, C.cajan_21308, C.cajan_21324, C.cajan_21329, C.cajan_21339, C.cajan_21345, C.cajan_21349, C.cajan_21355, C.cajan_21358, C.cajan_21361, C.cajan_21363, C.cajan_21379, C.cajan_21389, C.cajan_21393, C.cajan_21407, C.cajan_21428, C.cajan_21436, C.cajan_21441, C.cajan_21442, C.cajan_21457, C.cajan_21462,
C.cajan_21467, C.cajan_21470, C.cajan_21483, C.cajan_21521, C.cajan_21529, C.cajan_21530, C.cajan_21531, C.cajan_21532, C.cajan_21533, C.cajan_21536, C.cajan_21578, C.cajan_21581, C.cajan_21586, C.cajan_21611, C.cajan_21631, C.cajan_21646, C.cajan_21647, C.cajan_21653, C.cajan_21655, C.cajan_21670, C.cajan_21673, C.cajan_21681, C.cajan_21689, C.cajan_21698, C.cajan_21701,
C.cajan_21704, C.cajan_21706, C.cajan_21708, C.cajan_21709, C.cajan_21732, C.cajan_21737, C.cajan_21747, C.cajan_21756, C.cajan_21764, C.cajan_21782, C.cajan_21783, C.cajan_21788, C.cajan_21789, C.cajan_21793, C.cajan_21794, C.cajan_21817, C.cajan_21828, C.cajan_21841, C.cajan_21845, C.cajan_21847, C.cajan_21848, C.cajan_21849, C.cajan_21852, C.cajan_21853, C.cajan_21855,
C.cajan_21856, C.cajan_21857, C.cajan_21867, C.cajan_21891, C.cajan_21902, C.cajan_21920, C.cajan_21940, C.cajan_21954, C.cajan_21967, C.cajan_21976, C.cajan_22028, C.cajan_22054, C.cajan_22066, C.cajan_22093, C.cajan_22099, C.cajan_22106, C.cajan_22111, C.cajan_22116, C.cajan_22132, C.cajan_22142, C.cajan_22144, C.cajan_22149, C.cajan_22178, C.cajan_22189, C.cajan_22195,
C.cajan_22211, C.cajan_22231, C.cajan_22238, C.cajan_22240, C.cajan_22268, C.cajan_22274, C.cajan_22278, C.cajan_22303, C.cajan_22312, C.cajan_22340, C.cajan_22345, C.cajan_22383, C.cajan_22407, C.cajan_22413, C.cajan_22423, C.cajan_22428, C.cajan_22430, C.cajan_22433, C.cajan_22443, C.cajan_22445, C.cajan_22456, C.cajan_22481, C.cajan_22485, C.cajan_22486, C.cajan_22489,
C.cajan_22496, C.cajan_22497, C.cajan_22501, C.cajan_22505, C.cajan_22509, C.cajan_22510, C.cajan_22511, C.cajan_22514, C.cajan_22518, C.cajan_22521, C.cajan_22522, C.cajan_22540, C.cajan_22542, C.cajan_22561, C.cajan_22567, C.cajan_22568, C.cajan_22582, C.cajan_22610, C.cajan_22632, C.cajan_22637, C.cajan_22654, C.cajan_22706, C.cajan_22719, C.cajan_22748, C.cajan_22750,
C.cajan_22765, C.cajan_22777, C.cajan_22780, C.cajan_22788, C.cajan_22810, C.cajan_22846, C.cajan_22867, C.cajan_22880, C.cajan_22888, C.cajan_22903, C.cajan_22917, C.cajan_22924, C.cajan_22936, C.cajan_22941, C.cajan_22951, C.cajan_22962, C.cajan_22969, C.cajan_22979, C.cajan_22984, C.cajan_22986, C.cajan_23002, C.cajan_23015, C.cajan_23017, C.cajan_23027, C.cajan_23028,
C.cajan_23037, C.cajan_23040, C.cajan_23041, C.cajan_23063, C.cajan_23071, C.cajan_23073, C.cajan_23082, C.cajan_23087, C.cajan_23096, C.cajan_23110, C.cajan_23111, C.cajan_23118, C.cajan_23120, C.cajan_23121, C.cajan_23127, C.cajan_23130, C.cajan_23135, C.cajan_23148, C.cajan_23151, C.cajan_23155, C.cajan_23160, C.cajan_23162, C.cajan_23164, C.cajan_23165, C.cajan_23169,
C.cajan_23172, C.cajan_23173, C.cajan_23178, C.cajan_23179, C.cajan_23183, C.cajan_23186, C.cajan_23198, C.cajan_23200, C.cajan_23208, C.cajan_23209, C.cajan_23210, C.cajan_23223, C.cajan_23229, C.cajan_23230, C.cajan_23233, C.cajan_23244, C.cajan_23245, C.cajan_23253, C.cajan_23255, C.cajan_23257, C.cajan_23262, C.cajan_23263, C.cajan_23276, C.cajan_23286, C.cajan_23291,
C.cajan_23315, C.cajan_23318, C.cajan_23322, C.cajan_23329, C.cajan_23375, C.cajan_23386, C.cajan_23398, C.cajan_23399, C.cajan_23421, C.cajan_23436, C.cajan_23440, C.cajan_23442, C.cajan_23448, C.cajan_23464, C.cajan_23468, C.cajan_23476, C.cajan_23481, C.cajan_23482, C.cajan_23483, C.cajan_23486, C.cajan_23492, C.cajan_23500, C.cajan_23501, C.cajan_23502, C.cajan_23503,
C.cajan_23506, C.cajan_23507, C.cajan_23509, C.cajan_23510, C.cajan_23513, C.cajan_23516, C.cajan_23522, C.cajan_23527, C.cajan_23545, C.cajan_23578, C.cajan_23580, C.cajan_23592, C.cajan_23597, C.cajan_23604, C.cajan_23609, C.cajan_23610, C.cajan_23623, C.cajan_23631, C.cajan_23634, C.cajan_23646, C.cajan_23651, C.cajan_23675, C.cajan_23678, C.cajan_23685, C.cajan_23719,
C.cajan_23725, C.cajan_23727, C.cajan_23728, C.cajan_23739, C.cajan_23741, C.cajan_23749, C.cajan_23755, C.cajan_23762, C.cajan_23764, C.cajan_23773, C.cajan_23785, C.cajan_23797, C.cajan_23805, C.cajan_23809, C.cajan_23812, C.cajan_23814, C.cajan_23815, C.cajan_23830, C.cajan_23845, C.cajan_23865, C.cajan_23876, C.cajan_23881, C.cajan_23886, C.cajan_23902, C.cajan_23907,
C.cajan_23911, C.cajan_23936, C.cajan_23941, C.cajan_23946, C.cajan_23962, C.cajan_23964, C.cajan_23979, C.cajan_23980, C.cajan_23987, C.cajan_23988, C.cajan_23993, C.cajan_24002, C.cajan_24014, C.cajan_24021, C.cajan_24027, C.cajan_24043, C.cajan_24048, C.cajan_24057, C.cajan_24059, C.cajan_24061, C.cajan_24068, C.cajan_24069, C.cajan_24079, C.cajan_24093, C.cajan_24097,
C.cajan_24107, C.cajan_24109, C.cajan_24110, C.cajan_24119, C.cajan_24131, C.cajan_24137, C.cajan_24153, C.cajan_24250, C.cajan_24281, C.cajan_24293, C.cajan_24296, C.cajan_24314, C.cajan_24316, C.cajan_24318, C.cajan_24320, C.cajan_24322, C.cajan_24334, C.cajan_24337, C.cajan_24342, C.cajan_24351, C.cajan_24365, C.cajan_24381, C.cajan_24382, C.cajan_24391, C.cajan_24416,
C.cajan_24455, C.cajan_24462, C.cajan_24466, C.cajan_24475, C.cajan_24480, C.cajan_24483, C.cajan_24484, C.cajan_24489, C.cajan_24501, C.cajan_24513, C.cajan_24523, C.cajan_24533, C.cajan_24539, C.cajan_24540, C.cajan_24541, C.cajan_24549, C.cajan_24558, C.cajan_24561, C.cajan_24578, C.cajan_24581, C.cajan_24584, C.cajan_24588, C.cajan_24589, C.cajan_24604, C.cajan_24608,
C.cajan_24614, C.cajan_24617, C.cajan_24625, C.cajan_24640, C.cajan_24646, C.cajan_24655, C.cajan_24661, C.cajan_24671, C.cajan_24677, C.cajan_24679, C.cajan_24691, C.cajan_24694, C.cajan_24701, C.cajan_24716, C.cajan_24731, C.cajan_24735, C.cajan_24740, C.cajan_24766, C.cajan_24767, C.cajan_24774, C.cajan_24783, C.cajan_24791, C.cajan_24835, C.cajan_24856, C.cajan_24866,
C.cajan_24871, C.cajan_24877, C.cajan_24902, C.cajan_24924, C.cajan_24927, C.cajan_24931, C.cajan_24948, C.cajan_24955, C.cajan_24973, C.cajan_24988, C.cajan_25004, C.cajan_25006, C.cajan_25017, C.cajan_25018, C.cajan_25019, C.cajan_25025, C.cajan_25032, C.cajan_25034, C.cajan_25039, C.cajan_25040, C.cajan_25041, C.cajan_25047, C.cajan_25050, C.cajan_25057, C.cajan_25059,
C.cajan_25060, C.cajan_25078, C.cajan_25091, C.cajan_25099, C.cajan_25123, C.cajan_25143, C.cajan_25145, C.cajan_25149, C.cajan_25150, C.cajan_25155, C.cajan_25160, C.cajan_25161, C.cajan_25200, C.cajan_25205, C.cajan_25208, C.cajan_25219, C.cajan_25241, C.cajan_25248, C.cajan_25249, C.cajan_25262, C.cajan_25284, C.cajan_25293, C.cajan_25301, C.cajan_25332, C.cajan_25339,
C.cajan_25340, C.cajan_25391, C.cajan_25398, C.cajan_25401, C.cajan_25404, C.cajan_25414, C.cajan_25417, C.cajan_25426, C.cajan_25446, C.cajan_25456, C.cajan_25462, C.cajan_25463, C.cajan_25466, C.cajan_25469, C.cajan_25493, C.cajan_25504, C.cajan_25507, C.cajan_25514, C.cajan_25518, C.cajan_25543, C.cajan_25549, C.cajan_25550, C.cajan_25555, C.cajan_25563, C.cajan_25564,
C.cajan_25578, C.cajan_25585, C.cajan_25595, C.cajan_25598, C.cajan_25600, C.cajan_25603, C.cajan_25607, C.cajan_25610, C.cajan_25615, C.cajan_25628, C.cajan_25637, C.cajan_25639, C.cajan_25644, C.cajan_25670, C.cajan_25675, C.cajan_25678, C.cajan_25692, C.cajan_25693, C.cajan_25696, C.cajan_25704, C.cajan_25718, C.cajan_25719, C.cajan_25735, C.cajan_25739, C.cajan_25744,
C.cajan_25757, C.cajan_25764, C.cajan_25775, C.cajan_25869, C.cajan_25876, C.cajan_25912, C.cajan_25925, C.cajan_25938, C.cajan_25978, C.cajan_25995, C.cajan_25996, C.cajan_26008, C.cajan_26015, C.cajan_26016, C.cajan_26018, C.cajan_26019, C.cajan_26023, C.cajan_26030, C.cajan_26034, C.cajan_26052, C.cajan_26073, C.cajan_26094, C.cajan_26101, C.cajan_26104, C.cajan_26110,
C.cajan_26126, C.cajan_26127, C.cajan_26131, C.cajan_26134, C.cajan_26136, C.cajan_26144, C.cajan_26154, C.cajan_26162, C.cajan_26165, C.cajan_26170, C.cajan_26183, C.cajan_26191, C.cajan_26207, C.cajan_26217, C.cajan_26220, C.cajan_26228, C.cajan_26238, C.cajan_26271, C.cajan_26279, C.cajan_26281, C.cajan_26282, C.cajan_26295, C.cajan_26299, C.cajan_26317, C.cajan_26325,
C.cajan_26338, C.cajan_26344, C.cajan_26350, C.cajan_26353, C.cajan_26364, C.cajan_26414, C.cajan_26415, C.cajan_26416, C.cajan_26463, C.cajan_26479, C.cajan_26480, C.cajan_26499, C.cajan_26502, C.cajan_26505, C.cajan_26508, C.cajan_26516, C.cajan_26570, C.cajan_26580, C.cajan_26615, C.cajan_26625, C.cajan_26633, C.cajan_26640, C.cajan_26644, C.cajan_26650, C.cajan_26661,
C.cajan_26663, C.cajan_26665, C.cajan_26667, C.cajan_26668, C.cajan_26672, C.cajan_26688, C.cajan_26692, C.cajan_26693, C.cajan_26698, C.cajan_26704, C.cajan_26714, C.cajan_26717, C.cajan_26739, C.cajan_26773, C.cajan_26785, C.cajan_26793, C.cajan_26802, C.cajan_26804, C.cajan_26806, C.cajan_26816, C.cajan_26824, C.cajan_26836, C.cajan_26842, C.cajan_26844, C.cajan_26855,
C.cajan_26859, C.cajan_26860, C.cajan_26876, C.cajan_26888, C.cajan_26908, C.cajan_26913, C.cajan_26933, C.cajan_26936, C.cajan_26940, C.cajan_26952, C.cajan_26954, C.cajan_26955, C.cajan_26970, C.cajan_26971, C.cajan_26972, C.cajan_26978, C.cajan_27016, C.cajan_27022, C.cajan_27027, C.cajan_27029, C.cajan_27042, C.cajan_27050, C.cajan_27051, C.cajan_27053, C.cajan_27056,
C.cajan_27057, C.cajan_27060, C.cajan_27079, C.cajan_27092, C.cajan_27102, C.cajan_27108, C.cajan_27113, C.cajan_27118, C.cajan_27127, C.cajan_27140, C.cajan_27153, C.cajan_27161, C.cajan_27164, C.cajan_27170, C.cajan_27177, C.cajan_27183, C.cajan_27189, C.cajan_27190, C.cajan_27194, C.cajan_27198, C.cajan_27201, C.cajan_27219, C.cajan_27235, C.cajan_27236, C.cajan_27237,
C.cajan_27248, C.cajan_27250, C.cajan_27251, C.cajan_27256, C.cajan_27258, C.cajan_27260, C.cajan_27262, C.cajan_27263, C.cajan_27287, C.cajan_27288, C.cajan_27290, C.cajan_27298, C.cajan_27301, C.cajan_27307, C.cajan_27313, C.cajan_27314, C.cajan_27319, C.cajan_27329, C.cajan_27336, C.cajan_27337, C.cajan_27348, C.cajan_27384, C.cajan_27388, C.cajan_27429, C.cajan_27430,
C.cajan_27436, C.cajan_27451, C.cajan_27453, C.cajan_27455, C.cajan_27469, C.cajan_27473, C.cajan_27530, C.cajan_27544, C.cajan_27558, C.cajan_27561, C.cajan_27576, C.cajan_27587, C.cajan_27596, C.cajan_27599, C.cajan_27604, C.cajan_27606, C.cajan_27607, C.cajan_27608, C.cajan_27609, C.cajan_27615, C.cajan_27632, C.cajan_27662, C.cajan_27663, C.cajan_27667, C.cajan_27675,
C.cajan_27685, C.cajan_27688, C.cajan_27698, C.cajan_27724, C.cajan_27725, C.cajan_27744, C.cajan_27746, C.cajan_27765, C.cajan_27773, C.cajan_27782, C.cajan_27785, C.cajan_27789, C.cajan_27796, C.cajan_27803, C.cajan_27824, C.cajan_27825, C.cajan_27868, C.cajan_27879, C.cajan_27890, C.cajan_27903, C.cajan_27928, C.cajan_27941, C.cajan_27945, C.cajan_27950, C.cajan_27961,
C.cajan_27964, C.cajan_27970, C.cajan_27971, C.cajan_27975, C.cajan_27981, C.cajan_27982, C.cajan_27987, C.cajan_27993, C.cajan_27997, C.cajan_28008, C.cajan_28021, C.cajan_28023, C.cajan_28031, C.cajan_28048, C.cajan_28058, C.cajan_28062, C.cajan_28081, C.cajan_28082, C.cajan_28090, C.cajan_28110, C.cajan_28113, C.cajan_28136, C.cajan_28153, C.cajan_28154, C.cajan_28156,
C.cajan_28159, C.cajan_28162, C.cajan_28164, C.cajan_28165, C.cajan_28170, C.cajan_28172, C.cajan_28173, C.cajan_28179, C.cajan_28180, C.cajan_28191, C.cajan_28215, C.cajan_28218, C.cajan_28236, C.cajan_28250, C.cajan_28256, C.cajan_28263, C.cajan_28278, C.cajan_28291, C.cajan_28292, C.cajan_28305, C.cajan_28313, C.cajan_28317, C.cajan_28324, C.cajan_28344, C.cajan_28349,
C.cajan_28364, C.cajan_28366, C.cajan_28367, C.cajan_28380, C.cajan_28390, C.cajan_28394, C.cajan_28395, C.cajan_28399, C.cajan_28403, C.cajan_28407, C.cajan_28412, C.cajan_28426, C.cajan_28431, C.cajan_28438, C.cajan_28478, C.cajan_28480, C.cajan_28490, C.cajan_28509, C.cajan_28510, C.cajan_28527, C.cajan_28533, C.cajan_28536, C.cajan_28538, C.cajan_28546, C.cajan_28587,
C.cajan_28600, C.cajan_28601, C.cajan_28620, C.cajan_28628, C.cajan_28634, C.cajan_28642, C.cajan_28645, C.cajan_28646, C.cajan_28651, C.cajan_28662, C.cajan_28670, C.cajan_28677, C.cajan_28690, C.cajan_28696, C.cajan_28700, C.cajan_28711, C.cajan_28730, C.cajan_28731, C.cajan_28732, C.cajan_28734, C.cajan_28747, C.cajan_28763, C.cajan_28768, C.cajan_28769, C.cajan_28780,
C.cajan_28809, C.cajan_28810, C.cajan_28820, C.cajan_28831, C.cajan_28843, C.cajan_28870, C.cajan_28882, C.cajan_28885, C.cajan_28904, C.cajan_28908, C.cajan_28917, C.cajan_28950, C.cajan_28964, C.cajan_28965, C.cajan_28966, C.cajan_28987, C.cajan_28991, C.cajan_29023, C.cajan_29042, C.cajan_29058, C.cajan_29060, C.cajan_29061, C.cajan_29064, C.cajan_29096, C.cajan_29099,
C.cajan_29109, C.cajan_29118, C.cajan_29125, C.cajan_29153, C.cajan_29154, C.cajan_29162, C.cajan_29171, C.cajan_29172, C.cajan_29181, C.cajan_29184, C.cajan_29189, C.cajan_29196, C.cajan_29215, C.cajan_29254, C.cajan_29257, C.cajan_29258, C.cajan_29276, C.cajan_29300, C.cajan_29346, C.cajan_29348, C.cajan_29359, C.cajan_29369, C.cajan_29370, C.cajan_29394, C.cajan_29407,
C.cajan_29415, C.cajan_29418, C.cajan_29432, C.cajan_29433, C.cajan_29438, C.cajan_29445, C.cajan_29450, C.cajan_29464, C.cajan_29465, C.cajan_29478, C.cajan_29504, C.cajan_29510, C.cajan_29515, C.cajan_29522, C.cajan_29547, C.cajan_29549, C.cajan_29557, C.cajan_29559, C.cajan_29561, C.cajan_29567, C.cajan_29585, C.cajan_29622, C.cajan_29633, C.cajan_29635, C.cajan_29642,
C.cajan_29652, C.cajan_29690, C.cajan_29713, C.cajan_29721, C.cajan_29725, C.cajan_29726, C.cajan_29728, C.cajan_29731, C.cajan_29732, C.cajan_29733, C.cajan_29736, C.cajan_29737, C.cajan_29742, C.cajan_29750, C.cajan_29752, C.cajan_29769, C.cajan_29776, C.cajan_29783, C.cajan_29793, C.cajan_29803, C.cajan_29805, C.cajan_29811, C.cajan_29823, C.cajan_29826, C.cajan_29830,
C.cajan_29842, C.cajan_29846, C.cajan_29848, C.cajan_29849, C.cajan_29853, C.cajan_29863, C.cajan_29887, C.cajan_29888, C.cajan_29902, C.cajan_29908, C.cajan_29916, C.cajan_29919, C.cajan_29942, C.cajan_29960, C.cajan_29967, C.cajan_29969, C.cajan_29984, C.cajan_30004, C.cajan_30005, C.cajan_30018, C.cajan_30021, C.cajan_30027, C.cajan_30029, C.cajan_30034, C.cajan_30052,
C.cajan_30060, C.cajan_30062, C.cajan_30069, C.cajan_30083, C.cajan_30084, C.cajan_30140, C.cajan_30148, C.cajan_30162, C.cajan_30165, C.cajan_30174, C.cajan_30175, C.cajan_30187, C.cajan_30199, C.cajan_30212, C.cajan_30217, C.cajan_30219, C.cajan_30223, C.cajan_30224, C.cajan_30238, C.cajan_30242, C.cajan_30244, C.cajan_30275, C.cajan_30276, C.cajan_30277, C.cajan_30290

Regulon: C.cajan_25332 targets
